KBase model GCF_000026205.1: Peptidoglycan biosynthesis
Organism: Candidatus Phytoplasma mali
3 reactions.
The model file names no subsystems; reactions are grouped by the subsystem or pathway that their identifiers have in BiGG, VMH, KEGG or MetaCyc, so a group may be only a fragment of its pathway.

1. Undecaprenyl-diphosphate phosphohydrolase (rxn03901_c0), EC 3.6.1.27
   H2O + Bactoprenyl diphosphate → Phosphate + 2 H+ + Undecaprenylphosphate  (cytosol)
   KEGG R05627

2. UDP-N-acetylmuramoyl-L-alanyl-gamma-D-glutamyl-meso-2,6-diaminopimeloyl-D-alanyl-D-alanine:undecaprenyl-phosphate phospho-N-acetylmuramoyl-pentapeptide-transferase (rxn03904_c0), EC 2.7.8.13
   Undecaprenylphosphate + UDP-N-acetylmuramoyl-L-alanyl-D-glutamyl-6-carboxy-L-lysyl-D-alanyl- D-alanine → UMP + Undecaprenyl-diphospho-N-acetylmuramoyl-L-alanyl-D-glutamyl-meso-2-6-diaminopimeloyl-D-alanyl-D-alanine  (cytosol)
   KEGG R05630

3. UDP-N-acetyl-D-glucosamine:undecaprenyl-diphospho-N-acetylmuramoyl-L-alanyl-gamma-D-glutamyl-meso-2,6-diaminopimeloyl-D-alanyl-D-alanine 4-beta-N-acetylglucosaminlytransferase (rxn03408_c0), EC 2.4.1.227
   UDP-N-acetylglucosamine + Undecaprenyl-diphospho-N-acetylmuramoyl-L-alanyl-D-glutamyl-meso-2-6-diaminopimeloyl-D-alanyl-D-alanine → UDP + Undecaprenyl-diphospho-N-acetylmuramoyl--N-acetylglucosamine-L-ala-D-glu-meso-2-6-diaminopimeloyl-D-ala-D-ala  (cytosol)
   KEGG R05032